Organism: Cucumis sativus L.
Source: MapMan bin assignment (PLAZA 5.0)

Pre-60S nuclear assembly (21):
CsaV3_1G009480, CsaV3_1G009550, CsaV3_1G014060, CsaV3_1G042300, CsaV3_2G025380, CsaV3_3G006620, CsaV3_3G031990, CsaV3_3G036840, CsaV3_3G039450, CsaV3_4G000800, CsaV3_4G008220, CsaV3_4G011930, CsaV3_4G034460, CsaV3_5G005400, CsaV3_5G010730, CsaV3_5G037440, CsaV3_5G039580, CsaV3_6G004080, CsaV3_7G000160, CsaV3_7G027900, CsaV3_7G029180

Pre-60S nuclear export (10):
CsaV3_7G034120, CsaV3_7G034610, CsaV3_1G025580, CsaV3_3G019010, CsaV3_6G039970, CsaV3_2G034180, CsaV3_7G022820, CsaV3_6G046130, CsaV3_3G033580, CsaV3_2G018120

60S cytoplasmic maturation (10):
CsaV3_1G015690, CsaV3_1G038920, CsaV3_2G019580, CsaV3_3G047000, CsaV3_4G030600, CsaV3_5G002390, CsaV3_6G035600, CsaV3_6G041100, CsaV3_7G011550, CsaV3_7G021670

MapMan bin: Protein biosynthesis > ribosome biogenesis > large ribosomal subunit (LSU) > LSU processome
Identifier: 17.1.2.2
Parent bin: Protein biosynthesis > ribosome biogenesis > large ribosomal subunit (LSU)
Child terms with annotated genes: Protein biosynthesis > ribosome biogenesis > large ribosomal subunit (LSU) > LSU processome > pre-60S ribosomal subunit nuclear assembly (21); Protein biosynthesis > ribosome biogenesis > large ribosomal subunit (LSU) > LSU processome > pre-60S ribosomal subunit nuclear export (10); Protein biosynthesis > ribosome biogenesis > large ribosomal subunit (LSU) > LSU processome > 60S ribosomal subunit cytoplasmic maturation (10)
